Organism: Mucuna pruriens. Proteins placed by automatic annotation (unreviewed entries).

Sub-pathway: IMP from AMP
Step 1 of 1: AMP deaminase (EC 3.5.4.6). Genes: AMPD (CR513_33233, A0A371G4R1), AMPD (CR513_25311, A0A371GPR3)
  AMP + H2O + H(+) = IMP + NH4(+) [RHEA:14777]

Sub-pathway: IMP from hypoxanthine
Step 1 of 1: hypoxanthine phosphoribosyltransferase (EC 2.4.2.8). Genes: CR513_46071 (A0A371F7E7)
  IMP + diphosphate = hypoxanthine + 5-phospho-alpha-D-ribose 1-diphosphate [RHEA:17973]

Pathway: IMP biosynthesis via salvage pathway (purine metabolism) in Mucuna pruriens.
